Gluconeogenesis in Nitrososphaera viennensis EN76

Class: Carbohydrate biosynthesis. Proteins placed by automatic annotation (unreviewed entries).

Member: fructose-bisphosphatase (EC 3.1.3.11). Genes: fbp (NVIE_014410, A0A060HR72)
  beta-D-fructose 1,6-bisphosphate + H2O = beta-D-fructose 6-phosphate + phosphate [RHEA:11064]
Member: phosphoenolpyruvate carboxykinase (ATP) (EC 4.1.1.49). Genes: pckA (NVIE_030210, A0A060HP76)
  oxaloacetate + ATP = phosphoenolpyruvate + ADP + CO2 [RHEA:18617]
Other members. Genes: tpiA (NVIE_014420, A0A060HJH7)
